EMBL GEMs Corynebacterium auriscanis CIP 106629: Tyrosine, Tryptophan, and Phenylalanine Metabolism
Organism: Corynebacterium auriscanis CIP 106629
17 reactions and 12 genes.
The model file names no subsystems; reactions are grouped by the subsystem or pathway that their identifiers have in BiGG, VMH, KEGG or MetaCyc, so a group may be only a fragment of its pathway.

- Anthranilate + 5-Phospho-alpha-D-ribose 1-diphosphate => Diphosphate + N-(5-Phospho-D-ribosyl)anthranilate in the cytosol. Anthranilate phosphoribosyltransferase (EC 2.4.2.18), encoded by trpD.
- N-(5-Phospho-D-ribosyl)anthranilate => 1-(2-Carboxyphenylamino)-1-deoxy-D-ribulose 5-phosphate in the cytosol. Phosphoribosylanthranilate isomerase (irreversible) (EC 5.3.1.24), encoded by priA.
- 1-(2-Carboxyphenylamino)-1-deoxy-D-ribulose 5-phosphate + H+ => C'-(3-Indolyl)-glycerol 3-phosphate + CO2 + H2O in the cytosol. Indole-3-glycerol-phosphate synthase (EC 4.1.1.48), encoded by trpC.
- C'-(3-Indolyl)-glycerol 3-phosphate + L-Serine => Glyceraldehyde 3-phosphate + H2O + L-Tryptophan in the cytosol. Tryptophan synthase (indoleglycerol phosphate) (EC 4.2.1.20), no gene assigned.
- D-Erythrose 4-phosphate + H2O + Phosphoenolpyruvate => 2-Dehydro-3-deoxy-D-arabino-heptonate 7-phosphate + Phosphate in the cytosol. 3-deoxy-D-arabino-heptulosonate 7-phosphate synthetase (EC 2.5.1.54), encoded by CAURIC_RS03895.
- 2-Dehydro-3-deoxy-D-arabino-heptonate 7-phosphate => 3-Dehydroquinate + Phosphate in the cytosol. 3-dehydroquinate synthase (EC 4.2.3.4), no gene assigned.
- 3-Dehydroquinate => 3-Dehydroshikimate + H2O in the cytosol. 3-dehydroquinate dehydratase, irreversible (EC 4.2.1.10), encoded by aroQ.
- 3-Dehydroshikimate + H+ + NADPH <=> NADP+ + Shikimate in the cytosol. Shikimate dehydrogenase (EC 1.1.1.282), encoded by CAURIC_RS05440.
- ATP + Shikimate => ADP + H+ + Shikimate 5-phosphate in the cytosol. Shikimate kinase (EC 2.7.1.71), encoded by CAURIC_RS05425.
- Phosphoenolpyruvate + Shikimate 5-phosphate <=> 5-O-(1-Carboxyvinyl)-3-phosphoshikimate + Phosphate in the cytosol. 3-phosphoshikimate 1-carboxyvinyltransferase (EC 2.5.1.19), encoded by aroA.
- 5-O-(1-Carboxyvinyl)-3-phosphoshikimate => Chorismate + Phosphate in the cytosol. Chorismate synthase (EC 4.2.3.5), encoded by aroC.
- Chorismate => Prephenate in the cytosol. Chorismate mutase (EC 5.4.99.5), no gene assigned.
- NAD+ + Prephenate => 3-(4-Hydroxyphenyl)pyruvate + CO2 + NADH in the cytosol. Prephenate dehydrogenase (EC 1.3.1.12), encoded by WP_084588261.1.
- 2-Oxoglutarate + L-Tyrosine <=> 3-(4-Hydroxyphenyl)pyruvate + L-Glutamate in the cytosol. Tyrosine transaminase (EC 2.6.1.1, 2.6.1.5, 2.6.1.57), encoded by dapC.
- 2-Oxoglutarate + L-Phenylalanine <=> L-Glutamate + Phenylpyruvate in the cytosol. Phenylalanine transaminase (EC 2.6.1.9), encoded by dapC.
- H+ + Prephenate => CO2 + H2O + Phenylpyruvate in the cytosol. Prephenate dehydratase (EC 4.2.1.91), encoded by WP_052095196.1.
- H+ + Indolepyruvate <=> CO2 + Indole 3 acetaldehyde in the cytosol. Indole 3 pyruvate decarboxylase (EC 4.1.1.74), no gene assigned.

Genes: trpD, aroC, CAURIC_RS03895, aroQ, trpC, dapC, WP_084588261.1, WP_052095196.1, priA, aroA, CAURIC_RS05440, CAURIC_RS05425